Candida_intermedia (sint-GEM): Peroxisome
Organism: Sungouiella intermedia
91 reactions and 16 genes.

1. acetyl-CoA C-acyltransferase (palmitoyl-CoA), EC 2.3.1.16
   3-oxooctadecanoyl-CoA + CoA -> acetyl-CoA + palmitoyl-CoA  (peroxisome)
   Genes: YIL160C
   MetaNetX MNXR95204

2. carnitine O-acetyltransferase, EC 2.3.1.7
   (R)-carnitine + acetyl-CoA -> CoA + O-acetylcarnitine  (peroxisome)
   Genes: YML042W
   MetaNetX MNXR96926

3. acyl-CoA oxidase (hexadecanoyl-CoA), EC 1.3.3.6
   oxygen + palmitoyl-CoA -> hexadec-2-enoyl-CoA + hydrogen peroxide  (peroxisome)
   Genes: YGL205W or YGL205W
   MetaNetX MNXR95367

4. fatty-acid--CoA ligase (hexadecanoate), EC 6.2.1.3
   ATP + CoA + palmitate <-> AMP + diphosphate + palmitoyl-CoA  (peroxisome)
   Genes: YER015W or YER015W
   KEGG R01280; MetaNetX MNXR99153

5. acetyl-CoA C-acyltransferase (tetracosanoyl-CoA), EC 2.3.1.16
   3-oxohexacosanoyl-CoA + CoA -> acetyl-CoA + tetracosanoyl-CoA  (peroxisome)
   Genes: YIL160C
   MetaNetX MNXR124343

6. acyl-CoA oxidase (tetracosanoyl-CoA), EC 1.3.3.6
   oxygen + tetracosanoyl-CoA -> hydrogen peroxide + trans-tetracos-2-enoyl-CoA  (peroxisome)
   Genes: YGL205W or YGL205W
   Evidence: PMID 12697341

7. acetyl-CoA C-acyltransferase (myristoyl-CoA), EC 2.3.1.16
   3-oxopalmitoyl-CoA + CoA -> acetyl-CoA + myristoyl-CoA  (peroxisome)
   Genes: YIL160C
   KEGG R03991; MetaNetX MNXR95203

8. acyl-CoA oxidase (tetradecanoyl-CoA), EC 1.3.3.6
   myristoyl-CoA + oxygen -> hydrogen peroxide + trans-tetradec-2-enoyl-CoA  (peroxisome)
   Genes: YGL205W or YGL205W
   MetaNetX MNXR95366

9. fatty-acid--CoA ligase (tetradecanoate), EC 6.2.1.3
   ATP + CoA + myristate <-> AMP + diphosphate + myristoyl-CoA  (peroxisome)
   Genes: YER015W or YER015W
   MetaNetX MNXR126663

10. acetyl-CoA C-acyltransferase (lauroyl-CoA), EC 2.3.1.16
   3-oxotetradecanoyl-CoA + CoA -> acetyl-CoA + lauroyl-CoA  (peroxisome)
   Genes: YIL160C
   KEGG R03858; MetaNetX MNXR95201

11. acyl-CoA oxidase (dodecanoyl-CoA), EC 1.3.3.6
   lauroyl-CoA + oxygen -> hydrogen peroxide + trans-dodec-2-enoyl-CoA  (peroxisome)
   Genes: YGL205W or YGL205W
   MetaNetX MNXR95365

12. fatty-acid--CoA ligase (dodecanoate), EC 6.2.1.3
   ATP + CoA + laurate <-> AMP + diphosphate + lauroyl-CoA  (peroxisome)
   Genes: YER015W or YER015W
   MetaNetX MNXR120051

13. acetyl-CoA C-acyltransferase (octanoyl-CoA), EC 2.3.1.16
   3-oxodecanoyl-CoA + CoA -> acetyl-CoA + octanoyl-CoA  (peroxisome)
   Genes: YIL160C
   KEGG R03778; MetaNetX MNXR95198

14. fatty-acid--CoA ligase (octanoate), EC 6.2.1.3
   ATP + CoA + octanoate <-> AMP + diphosphate + octanoyl-CoA  (peroxisome)
   Genes: YER015W or YER015W
   MetaNetX MNXR99205

15. acyl-CoA oxidase (octanoyl-CoA), EC 1.3.3.6
   octanoyl-CoA + oxygen -> hydrogen peroxide + trans-oct-2-enoyl-CoA  (peroxisome)
   Genes: YGL205W or YGL205W
   Evidence: PMID 12697341

16. acetyl-CoA C-acyltransferase (decanoyl-CoA), EC 2.3.1.16
   3-oxolauroyl-CoA + CoA -> acetyl-CoA + decanoyl-CoA  (peroxisome)
   Genes: YIL160C
   KEGG R04742; MetaNetX MNXR95200

17. acyl-CoA oxidase (decanoyl-CoA), EC 1.3.3.6
   decanoyl-CoA + oxygen -> hydrogen peroxide + trans-dec-2-enoyl-CoA  (peroxisome)
   Genes: YGL205W or YGL205W
   MetaNetX MNXR127526

18. fatty-acid--CoA ligase (decanoate), EC 6.2.1.3
   ATP + CoA + decanoate <-> AMP + decanoyl-CoA + diphosphate  (peroxisome)
   Genes: YER015W or YER015W
   MetaNetX MNXR118203

19. alanine glyoxylate aminotransferase, EC 2.6.1.44
   glyoxylate + L-alanine -> L-glycine + pyruvate  (cytoplasm)
   Genes: YFL030W
   KEGG R00369; MetaNetX MNXR95618

20. carnitine O-acetyltransferase, EC 2.3.1.7
   (R)-carnitine + acetyl-CoA -> CoA + O-acetylcarnitine  (cytoplasm)
   Genes: YAR035W or YER024W
   Evidence: PMID 11329169
   MetaNetX MNXR96926

21. carnitine O-acetyltransferase, EC 2.3.1.7
   CoA + O-acetylcarnitine -> (R)-carnitine + acetyl-CoA  (mitochondrion)
   Genes: YML042W
   MetaNetX MNXR96926

22. catalase, EC 1.11.1.6
   2 hydrogen peroxide -> 2 H2O + oxygen  (peroxisome)
   Genes: YDR256C
   Evidence: PMID 9931255
   MetaNetX MNXR96455

23. isocitrate dehydrogenase (NADP), EC 1.1.1.42
   isocitrate + NADP(+) -> 2-oxoglutarate + CO2 + NADPH  (cytoplasm)
   Genes: YDL066W or YDL066W
   Evidence: PMID 9175438
   MetaNetX MNXR100781

24. mevalonate kinase (atp), EC 2.7.1.36
   (R)-mevalonate + ATP -> (R)-5-phosphomevalonic acid + ADP + H+  (cytoplasm)
   Genes: YMR208W
   KEGG R02245; MetaNetX MNXR101495

25. mevalonate kinase (ctp), EC 2.7.1.36
   (R)-mevalonate + CTP -> (R)-5-phosphomevalonic acid + CDP + H+  (cytoplasm)
   Genes: YMR208W
   MetaNetX MNXR101496

26. mevalonate kinase (gtp), EC 2.7.1.36
   (R)-mevalonate + GTP -> (R)-5-phosphomevalonic acid + GDP + H+  (cytoplasm)
   Genes: YMR208W
   MetaNetX MNXR101497

27. mevalonate kinase (UTP), EC 2.7.1.36
   (R)-mevalonate + UTP -> (R)-5-phosphomevalonic acid + H+ + UDP  (cytoplasm)
   Genes: YMR208W
   MetaNetX MNXR101498

28. NAD diphosphatase, EC 3.6.1.22
   H2O + NAD -> AMP + 2 H+ + NMN  (peroxisome)
   Genes: YGL067W
   MetaNetX MNXR101861

29. isocitrate dehydrogenase, EC 1.1.1.42
   isocitrate + NADP(+) -> 2-oxoglutarate + CO2 + NADPH  (mitochondrion)
   Genes: YDL066W or YDL066W
   Evidence: PMID 1989987, 8099357
   KEGG R00267; MetaNetX MNXR100781

30. fatty-acid--CoA ligase (dodecanoate), ER membrane, EC 6.2.1.3
   CoA + ATP + laurate <-> lauroyl-CoA + AMP + diphosphate  (endoplasmic reticulum membrane)
   Genes: YOR317W
   Evidence: PMID 22345606
   MetaNetX MNXR120051

31. fatty-acid--CoA ligase (tetradecanoate), ER membrane, EC 6.2.1.3
   CoA + ATP + myristate <-> myristoyl-CoA + AMP + diphosphate  (endoplasmic reticulum membrane)
   Genes: YOR317W
   Evidence: PMID 22345606
   MetaNetX MNXR126663

32. fatty-acid--CoA ligase (hexadecanoate), ER membrane, EC 6.2.1.3
   CoA + ATP + palmitate <-> palmitoyl-CoA + AMP + diphosphate  (endoplasmic reticulum membrane)
   Genes: YOR317W
   Evidence: PMID 22345606
   MetaNetX MNXR99153

33. fatty-acid--CoA ligase (hexadecenoate), ER membrane, EC 6.2.1.3
   CoA + ATP + palmitoleate <-> palmitoleoyl-CoA(4-) + AMP + diphosphate  (endoplasmic reticulum membrane)
   Genes: YOR317W
   Evidence: PMID 22345606
   MetaNetX MNXR126667

34. fatty-acid--CoA ligase (octadecanoate), ER membrane, EC 6.2.1.3
   CoA + ATP + stearate <-> stearoyl-CoA + AMP + diphosphate  (endoplasmic reticulum membrane)
   Genes: YOR317W
   Evidence: PMID 22345606
   MetaNetX MNXR99164

35. fatty-acid--CoA ligase (octadecenoate), ER membrane, EC 6.2.1.3
   CoA + ATP + oleate <-> oleoyl-CoA + AMP + diphosphate  (endoplasmic reticulum membrane)
   Genes: YOR317W
   Evidence: PMID 22345606
   MetaNetX MNXR122919

36. fatty-acid--CoA ligase (dodecanoate), lipid particle, EC 6.2.1.3
   CoA + ATP + laurate <-> diphosphate + AMP + lauroyl-CoA  (lipid particle)
   Genes: YOR317W
   Evidence: PMID 22345606
   MetaNetX MNXR120051

37. fatty-acid--CoA ligase (tetradecanoate), lipid particle, EC 6.2.1.3
   CoA + ATP + myristate <-> diphosphate + AMP + myristoyl-CoA  (lipid particle)
   Genes: YOR317W
   Evidence: PMID 22345606
   MetaNetX MNXR126663

38. fatty-acid--CoA ligase (hexadecanoate), lipid particle, EC 6.2.1.3
   CoA + ATP + palmitate <-> diphosphate + AMP + palmitoyl-CoA  (lipid particle)
   Genes: YOR317W
   Evidence: PMID 22345606
   MetaNetX MNXR99153

39. fatty-acid--CoA ligase (hexadecenoate), lipid particle, EC 6.2.1.3
   CoA + ATP + palmitoleate <-> diphosphate + AMP + palmitoleoyl-CoA(4-)  (lipid particle)
   Genes: YOR317W
   Evidence: PMID 22345606
   MetaNetX MNXR126667

40. fatty-acid--CoA ligase (octadecanoate), lipid particle, EC 6.2.1.3
   CoA + ATP + stearate <-> diphosphate + AMP + stearoyl-CoA  (lipid particle)
   Genes: YOR317W
   Evidence: PMID 22345606
   MetaNetX MNXR99164

41. fatty-acid--CoA ligase (octadecenoate), lipid particle, EC 6.2.1.3
   CoA + ATP + oleate <-> diphosphate + AMP + oleoyl-CoA  (lipid particle)
   Genes: YOR317W
   Evidence: PMID 22345606
   MetaNetX MNXR122919

42. fatty-acid--CoA ligase (hexadecenoate), peroxisome, EC 6.2.1.3
   ATP + CoA + palmitoleate <-> AMP + diphosphate + palmitoleoyl-CoA(4-)  (peroxisome)
   Genes: YER015W or YER015W
   Evidence: PMID 22345606
   MetaNetX MNXR126667

43. acyl-CoA oxidase (palmitoleoyl-CoA), EC 1.3.3.6
   oxygen + palmitoleoyl-CoA(4-) -> hydrogen peroxide + trans-2,cis-9-hexadecadienoyl-CoA  (peroxisome)
   Genes: YGL205W or YGL205W
   Evidence: PMID 12697341

44. fatty-acid--CoA ligase (octadecanoate), peroxisome, EC 6.2.1.3
   ATP + CoA + stearate <-> AMP + diphosphate + stearoyl-CoA  (peroxisome)
   Genes: YER015W or YER015W
   Evidence: PMID 22345606
   MetaNetX MNXR99164

45. acyl-CoA oxidase (octadecanoyl-CoA), EC 1.3.3.6
   oxygen + stearoyl-CoA -> hydrogen peroxide + trans-octadec-2-enoyl-CoA  (peroxisome)
   Genes: YGL205W or YGL205W
   MetaNetX MNXR95368

46. fatty-acid--CoA ligase (octadecenoate), peroxisome, EC 6.2.1.3
   ATP + CoA + oleate <-> AMP + diphosphate + oleoyl-CoA  (peroxisome)
   Genes: YER015W or YER015W
   Evidence: PMID 22345606
   MetaNetX MNXR122919

47. acyl-CoA oxidase (oleoyl-CoA), EC 1.3.3.6
   oleoyl-CoA + oxygen -> hydrogen peroxide + trans-2,cis-9-octadecadienoyl-CoA  (peroxisome)
   Genes: YGL205W or YGL205W
   Evidence: PMID 12697341

48. fatty-acid--CoA ligase (arachidate), cell envelope, EC 6.2.1.3
   ATP + CoA + arachidate <-> AMP + diphosphate + icosanoyl-CoA  (cell envelope)
   Genes: YOR317W
   Evidence: PMID 22345606

49. fatty-acid--CoA ligase (behenate), cell envelope, EC 6.2.1.3
   ATP + CoA + behenate <-> AMP + diphosphate + docosanoyl-CoA  (cell envelope)
   Genes: YOR317W
   Evidence: PMID 22345606

50. fatty-acid--CoA ligase (lignoceric acid), cell envelope, EC 6.2.1.3
   ATP + CoA + lignoceric acid <-> AMP + diphosphate + tetracosanoyl-CoA  (cell envelope)
   Genes: YOR317W
   Evidence: PMID 22345606
   MetaNetX MNXR126665

51. fatty-acid--CoA ligase (cerotic acid), cell envelope, EC 6.2.1.3
   ATP + CoA + cerotic acid <-> AMP + diphosphate + hexacosanoyl-CoA  (cell envelope)
   Genes: YOR317W
   Evidence: PMID 22345606
   MetaNetX MNXR128076

52. acetyl-CoA C-acyltransferase (acetyl-CoA), EC 2.3.1.16
   CoA + acetoacetyl-CoA -> 2 acetyl-CoA  (peroxisome)
   Genes: YIL160C
   Evidence: PMID 12697341
   MetaNetX MNXR95194

53. acetyl-CoA C-acyltransferase (butanoyl-CoA), EC 2.3.1.16
   CoA + 3-oxohexanoyl-CoA -> acetyl-CoA + butanoyl-CoA  (peroxisome)
   Genes: YIL160C
   Evidence: PMID 12697341

54. acyl-CoA oxidase (butanoyl-CoA), EC 1.3.3.6
   oxygen + butanoyl-CoA -> hydrogen peroxide + but-2-enoyl-CoA  (peroxisome)
   Genes: YGL205W or YGL205W
   Evidence: PMID 12697341

55. acetyl-CoA C-acyltransferase (hexanoyl-CoA), EC 2.3.1.16
   CoA + 3-oxooctanoyl-CoA -> acetyl-CoA + hexanoyl-CoA  (peroxisome)
   Genes: YIL160C
   Evidence: PMID 12697341

56. acyl-CoA oxidase (hexanoyl-CoA), EC 1.3.3.6
   oxygen + hexanoyl-CoA -> hydrogen peroxide + trans-hex-2-enoyl-CoA  (peroxisome)
   Genes: YGL205W or YGL205W
   Evidence: PMID 12697341

57. acetyl-CoA C-acyltransferase (stearoyl-CoA), EC 2.3.1.16
   CoA + 3-oxoicosanoyl-CoA -> acetyl-CoA + stearoyl-CoA  (peroxisome)
   Genes: YIL160C
   Evidence: PMID 12697341

58. acetyl-CoA C-acyltransferase (icosanoyl-CoA), EC 2.3.1.16
   CoA + 3-oxodocosanoyl-CoA -> acetyl-CoA + icosanoyl-CoA  (peroxisome)
   Genes: YIL160C
   Evidence: PMID 12697341

59. acyl-CoA oxidase (icosanoyl-CoA), EC 1.3.3.6
   oxygen + icosanoyl-CoA -> hydrogen peroxide + trans-icos-2-enoyl-CoA  (peroxisome)
   Genes: YGL205W or YGL205W
   Evidence: PMID 12697341

60. acetyl-CoA C-acyltransferase (docosanoyl-CoA), EC 2.3.1.16
   CoA + 3-oxotetracosanoyl-CoA -> acetyl-CoA + docosanoyl-CoA  (peroxisome)
   Genes: YIL160C
   Evidence: PMID 12697341

61. acyl-CoA oxidase (docosanoyl-CoA), EC 1.3.3.6
   oxygen + docosanoyl-CoA -> hydrogen peroxide + trans-docos-2-enoyl-CoA  (peroxisome)
   Genes: YGL205W or YGL205W
   Evidence: PMID 12697341

62. acetyl-CoA C-acyltransferase (cis-tetradec-7-enoyl-CoA), EC 2.3.1.16
   CoA + 3-oxo-cis-hexadec-9-enoyl-CoA -> acetyl-CoA + cis-tetradec-7-enoyl-CoA  (peroxisome)
   Genes: YIL160C
   Evidence: PMID 12697341

63. acyl-CoA oxidase (cis-tetradec-7-enoyl-CoA), EC 1.3.3.6
   oxygen + cis-tetradec-7-enoyl-CoA -> hydrogen peroxide + trans-2,cis-7-tetradecadienoyl-CoA  (peroxisome)
   Genes: YGL205W or YGL205W
   Evidence: PMID 12697341

64. acetyl-CoA C-acyltransferase (cis-dodec-5-enoyl-CoA), EC 2.3.1.16
   CoA + 3-oxo-cis-tetradec-7-enoyl-CoA -> acetyl-CoA + cis-dodec-5-enoyl-CoA  (peroxisome)
   Genes: YIL160C
   Evidence: PMID 12697341

65. acyl-CoA oxidase (cis-dodec-5-enoyl-CoA), EC 1.3.3.6
   oxygen + cis-dodec-5-enoyl-CoA -> hydrogen peroxide + trans-2,cis-5-dodecadienoyl-CoA  (peroxisome)
   Genes: YGL205W or YGL205W
   Evidence: PMID 12697341

66. delta3,delta2-enoyl-CoA isomerase (trans-2,cis-5-dodecadienoyl-CoA), EC 5.3.3.8
   trans-2,cis-5-dodecadienoyl-CoA -> trans-3,cis-5-dodecadienoyl-CoA  (peroxisome)
   Genes: YLR284C
   Evidence: PMID 12697341

67. acetyl-CoA C-acyltransferase (cis-dec-3-enoyl-CoA), EC 2.3.1.16
   CoA + 3-oxo-cis-dodec-5-enoyl-CoA -> acetyl-CoA + cis-dec-3-enoyl-CoA  (peroxisome)
   Genes: YIL160C
   Evidence: PMID 12697341

68. delta3,delta2-enoyl-CoA isomerase (cis-dec-3-enoyl-CoA), EC 5.3.3.8
   cis-dec-3-enoyl-CoA -> trans-dec-2-enoyl-CoA  (peroxisome)
   Genes: YLR284C
   Evidence: PMID 12697341

69. acetyl-CoA C-acyltransferase (cis-hexadec-7-enoyl-CoA), EC 2.3.1.16
   CoA + 3-oxo-cis-octadec-9-enoyl-CoA -> acetyl-CoA + cis-hexadec-7-enoyl-CoA  (peroxisome)
   Genes: YIL160C
   Evidence: PMID 12697341

70. acyl-CoA oxidase (cis-hexadec-7-enoyl-CoA), EC 1.3.3.6
   oxygen + cis-hexadec-7-enoyl-CoA -> hydrogen peroxide + trans-2,cis-7-hexadecadienoyl-CoA  (peroxisome)
   Genes: YGL205W or YGL205W
   Evidence: PMID 12697341

71. acetyl-CoA C-acyltransferase (cis-tetradec-5-enoyl-CoA), EC 2.3.1.16
   CoA + 3-oxo-cis-hexadec-7-enoyl-CoA -> acetyl-CoA + cis-tetradec-5-enoyl-CoA  (peroxisome)
   Genes: YIL160C
   Evidence: PMID 12697341

72. acyl-CoA oxidase (cis-tetradec-5-enoyl-CoA), EC 1.3.3.6
   oxygen + cis-tetradec-5-enoyl-CoA -> hydrogen peroxide + trans-2,cis-5-tetradecadienoyl-CoA  (peroxisome)
   Genes: YGL205W or YGL205W
   Evidence: PMID 12697341

73. delta3,delta2-enoyl-CoA isomerase (trans-2,cis-5-tetradecadienoyl-CoA), EC 5.3.3.8
   trans-2,cis-5-tetradecadienoyl-CoA -> trans-3,cis-5-tetradecadienoyl-CoA  (peroxisome)
   Genes: YLR284C
   Evidence: PMID 12697341

74. acetyl-CoA C-acyltransferase (cis-dodec-3-enoyl-CoA), EC 2.3.1.16
   CoA + 3-oxo-cis-tetradec-5-enoyl-CoA -> acetyl-CoA + cis-dodec-3-enoyl-CoA  (peroxisome)
   Genes: YIL160C
   Evidence: PMID 12697341

75. delta3,delta2-enoyl-CoA isomerase (cis-dodec-3-enoyl-CoA), EC 5.3.3.8
   cis-dodec-3-enoyl-CoA -> trans-dodec-2-enoyl-CoA  (peroxisome)
   Genes: YLR284C
   Evidence: PMID 12697341

76. 2,4-dienoyl-CoA reductase (trans-2,trans-4-dodecadienoyl-CoA), EC 1.3.1.34
   H+ + NADPH + trans-2,trans-4-dodecadienoyl-CoA -> NADP(+) + trans-dodec-3-enoyl-CoA  (peroxisome)
   Genes: YNL202W
   Evidence: PMID 12697341

77. isocitrate dehydrogenase (NADP+), peroxisomal, EC 1.1.1.42
   isocitrate + NADP(+) -> 2-oxoglutarate + CO2 + NADPH  (peroxisome)
   Genes: YDL066W or YDL066W
   Evidence: PMID 9175438
   KEGG R00267; MetaNetX MNXR100781

78. delta3,delta2-enoyl-CoA isomerase (trans-dodec-3-enoyl-CoA), EC 5.3.3.8
   trans-dodec-3-enoyl-CoA -> trans-dodec-2-enoyl-CoA  (peroxisome)
   Genes: YLR284C
   Evidence: PMID 12697341

79. 2,4-dienoyl-CoA reductase (trans-2,trans-4-tetradecadienoyl-CoA), EC 1.3.1.34
   H+ + NADPH + trans-2,trans-4-tetradecadienoyl-CoA -> NADP(+) + trans-tetradec-3-enoyl-CoA  (peroxisome)
   Genes: YNL202W
   Evidence: PMID 12697341

80. delta3,delta2-enoyl-CoA isomerase (trans-tetradec-3-enoyl-CoA), EC 5.3.3.8
   trans-tetradec-3-enoyl-CoA -> trans-tetradec-2-enoyl-CoA  (peroxisome)
   Genes: YLR284C
   Evidence: PMID 12697341

81. fatty acyl-CoA transport via ABC system (C12:0)
   ATP [cytoplasm] + H2O [cytoplasm] + lauroyl-CoA [cytoplasm] -> ADP [cytoplasm] + H+ [cytoplasm] + lauroyl-CoA [peroxisome] + phosphate [cytoplasm]
   Genes: YKL188C and YPL147W
   Evidence: PMID 17010456

82. fatty acyl-CoA transport via ABC system (C14:0)
   ATP [cytoplasm] + H2O [cytoplasm] + myristoyl-CoA [cytoplasm] -> ADP [cytoplasm] + H+ [cytoplasm] + myristoyl-CoA [peroxisome] + phosphate [cytoplasm]
   Genes: YKL188C and YPL147W
   Evidence: PMID 17010456

83. fatty acyl-CoA transport via ABC system (C16:0)
   ATP [cytoplasm] + H2O [cytoplasm] + palmitoyl-CoA [cytoplasm] -> ADP [cytoplasm] + H+ [cytoplasm] + palmitoyl-CoA [peroxisome] + phosphate [cytoplasm]
   Genes: YKL188C and YPL147W
   Evidence: PMID 17010456
   MetaNetX MNXR99100

84. fatty acyl-CoA transport via ABC system (C16:1)
   ATP [cytoplasm] + H2O [cytoplasm] + palmitoleoyl-CoA(4-) [cytoplasm] -> ADP [cytoplasm] + H+ [cytoplasm] + phosphate [cytoplasm] + palmitoleoyl-CoA(4-) [peroxisome]
   Genes: YKL188C and YPL147W
   Evidence: PMID 17010456

85. fatty acyl-CoA transport via ABC system (C18:0)
   ATP [cytoplasm] + H2O [cytoplasm] + stearoyl-CoA [cytoplasm] -> ADP [cytoplasm] + H+ [cytoplasm] + phosphate [cytoplasm] + stearoyl-CoA [peroxisome]
   Genes: YKL188C and YPL147W
   Evidence: PMID 17010456
   MetaNetX MNXR104597

86. fatty acyl-CoA transport via ABC system (C18:1)
   ATP [cytoplasm] + H2O [cytoplasm] + oleoyl-CoA [cytoplasm] -> ADP [cytoplasm] + H+ [cytoplasm] + oleoyl-CoA [peroxisome] + phosphate [cytoplasm]
   Genes: YKL188C and YPL147W
   Evidence: PMID 17010456

87. fatty acyl-CoA transport via ABC system (C20:0)
   ATP [cytoplasm] + H2O [cytoplasm] + icosanoyl-CoA [cytoplasm] -> ADP [cytoplasm] + H+ [cytoplasm] + phosphate [cytoplasm] + icosanoyl-CoA [peroxisome]
   Genes: YKL188C and YPL147W
   Evidence: PMID 17010456

88. fatty acyl-CoA transport via ABC system (C22:0)
   ATP [cytoplasm] + H2O [cytoplasm] + docosanoyl-CoA [cytoplasm] -> ADP [cytoplasm] + H+ [cytoplasm] + phosphate [cytoplasm] + docosanoyl-CoA [peroxisome]
   Genes: YKL188C and YPL147W
   Evidence: PMID 17010456

89. fatty acyl-CoA transport via ABC system (C24:0)
   ATP [cytoplasm] + H2O [cytoplasm] + tetracosanoyl-CoA [cytoplasm] -> ADP [cytoplasm] + H+ [cytoplasm] + phosphate [cytoplasm] + tetracosanoyl-CoA [peroxisome]
   Genes: YKL188C and YPL147W
   Evidence: PMID 17010456

90. fatty acyl-CoA transport via ABC system (C26:0)
   ATP [cytoplasm] + H2O [cytoplasm] + hexacosanoyl-CoA [cytoplasm] -> ADP [cytoplasm] + H+ [cytoplasm] + hexacosanoyl-CoA [peroxisome] + phosphate [cytoplasm]
   Genes: YKL188C and YPL147W
   Evidence: PMID 17010456

91. acyl-CoA oxidase (hexacosanoyl-CoA), EC 1.3.3.6
   hexacosanoyl-CoA + oxygen -> hydrogen peroxide + trans-hexacos-2-enoyl-CoA  (peroxisome)
   Genes: YGL205W or YGL205W
   MetaNetX MNXR124346

Genes: YIL160C, YGL205W, YFL030W, YAR035W, YER024W, YML042W, YDR256C, YER015W, YDL066W, YMR208W, YGL067W, YOR317W, YLR284C, YNL202W, YKL188C, YPL147W